AMP biosynthesis via salvage pathway in Segniliparus rugosus ATCC BAA-974

Class: Purine metabolism. Proteins placed by automatic annotation (unreviewed entries).

Sub-pathway: AMP from ADP
Step 1 of 1: adenylate kinase (EC 2.7.4.3). Genes: adk (HMPREF9336_03236, E5XUR4)
  AMP + ATP = 2 ADP [RHEA:12973]
